Complex: Predicted complex JAZF1-NR2C1
Organism: Homo sapiens
Complex Portal accession: CPX-12790

Components:
1. NR2C1 (Nuclear receptor subfamily 2 group C member 1, UniProt P13056)
2. JAZF1 (Juxtaposed with another zinc finger protein 1, UniProt Q86VZ6)

hu.MAP: huMAP3_05008.1
Evidence: machine learning method evidence used in automatic assertion (ECO:0008004)